A KEGG organism pathway
Organism: Thiosulfativibrio zosterae (Prokaryotes > Bacteria > other Gammaproteobacteria > Thiosulfativibrio)
Projected from a reference pathway through KEGG orthologs, so not all of it need apply to this organism.

[Reaction sequence 1]
(1) Oxaloacetate + Acetyl-CoA <=> Citrate. Citrate + CoA <=> Acetyl-CoA + H2O + Oxaloacetate (R00351, EC 2.3.3.5). Catalysed by 2-methylcitrate synthase: THMIRHAT_19860.
(2) Citrate <=> Isocitrate. Citrate <=> cis-Aconitate + H2O (R01325, EC 4.2.1.3). Catalysed by aconitate hydratase 2 / 2-methylisocitrate dehydratase: THMIRHAT_14090. Then: Isocitrate <=> cis-Aconitate + H2O (R01900, EC 4.2.1.3). Catalysed by aconitate hydratase 2 / 2-methylisocitrate dehydratase: THMIRHAT_14090. Alternatively: Citrate <=> Isocitrate (R01324, EC 4.2.1.3). Catalysed by aconitate hydratase 2 / 2-methylisocitrate dehydratase: THMIRHAT_14090.
(3) Isocitrate => 2-Oxoglutarate. Isocitrate + NADP+ <=> Oxalosuccinate + NADPH + H+ (R01899, EC 1.1.1.42). Catalysed by isocitrate dehydrogenase: THMIRHAT_15390. Then: Oxalosuccinate <=> 2-Oxoglutarate + CO2 (R00268, EC 1.1.1.42). Catalysed by isocitrate dehydrogenase: THMIRHAT_15390. Alternatively: Isocitrate + NADP+ <=> 2-Oxoglutarate + CO2 + NADPH + H+ (R00267, EC 1.1.1.42). Catalysed by isocitrate dehydrogenase: THMIRHAT_15390.

[Reaction sequence 2]
(1) Pyruvate + Thiamin diphosphate => 2-(alpha-Hydroxyethyl)thiamine diphosphate. Pyruvate + Thiamin diphosphate <=> 2-(alpha-Hydroxyethyl)thiamine diphosphate + CO2 (R00014, EC 1.2.4.1). Catalysed by pyruvate dehydrogenase E1 component: aceE (THMIRHAT_09830).
(2) 2-(alpha-Hydroxyethyl)thiamine diphosphate + Enzyme N6-(lipoyl)lysine <=> [Dihydrolipoyllysine-residue acetyltransferase] S-acetyldihydrolipoyllysine + Thiamin diphosphate (R03270, EC 1.2.4.1). Catalysed by pyruvate dehydrogenase E1 component: aceE.
(3) [Dihydrolipoyllysine-residue acetyltransferase] S-acetyldihydrolipoyllysine <=> Acetyl-CoA + Enzyme N6-(dihydrolipoyl)lysine. Acetyl-CoA + Enzyme N6-(dihydrolipoyl)lysine <=> CoA + [Dihydrolipoyllysine-residue acetyltransferase] S-acetyldihydrolipoyllysine (R02569, EC 2.3.1.12). Catalysed by pyruvate dehydrogenase E2 component (dihydrolipoyllysine-residue acetyltransferase): THMIRHAT_09840.
Alternative to steps 1-3: Pyruvate => Acetyl-CoA. Pyruvate + CoA + NAD+ <=> Acetyl-CoA + CO2 + NADH + H+ (R00209, EC 1.2.1.104). Catalysed by pyruvate dehydrogenase E1 component: aceE; dihydrolipoyl dehydrogenase: lpdA (THMIRHAT_09850), THMIRHAT_17460; pyruvate dehydrogenase E2 component (dihydrolipoyllysine-residue acetyltransferase): THMIRHAT_09840. Alternatively: 2 Reduced ferredoxin + Acetyl-CoA + CO2 + 2 H+ <=> 2 Oxidized ferredoxin + Pyruvate + CoA (R01196, EC 1.2.7.11). Catalysed by 2-oxoglutarate/2-oxoacid ferredoxin oxidoreductase subunit alpha: THMIRHAT_05020; 2-oxoglutarate/2-oxoacid ferredoxin oxidoreductase subunit beta: THMIRHAT_05030.
(4) Enzyme N6-(dihydrolipoyl)lysine <=> Enzyme N6-(lipoyl)lysine. Enzyme N6-(dihydrolipoyl)lysine + NAD+ <=> Enzyme N6-(lipoyl)lysine + NADH + H+ (R07618, EC 1.8.1.4). Catalysed by dihydrolipoyl dehydrogenase: lpdA, THMIRHAT_17460.

[Reaction sequence 3 (genes listed for only part of it)]
(1) Acetyl-CoA + Oxaloacetate <=> Citrate. Reaction R00351 (THMIRHAT_19860), as in step 1 of reaction sequence 1.
(2) Citrate <=> Isocitrate. Reaction R01325 (THMIRHAT_14090), as in step 2 of reaction sequence 1. Then: Reaction R01900 (THMIRHAT_14090), as in step 2 of reaction sequence 1. Alternatively: Reaction R01324 (THMIRHAT_14090), as in step 2 of reaction sequence 1.
(3) Isocitrate => 2-Oxoglutarate. Reaction R01899 (THMIRHAT_15390), as in step 3 of reaction sequence 1. Then: Reaction R00268 (THMIRHAT_15390), as in step 3 of reaction sequence 1. Alternatively: Reaction R00267 (THMIRHAT_15390), as in step 3 of reaction sequence 1.
(4) 2-Oxoglutarate + Enzyme N6-(lipoyl)lysine => [Dihydrolipoyllysine-residue succinyltransferase] S-succinyldihydrolipoyllysine. Reaction R00621 then R03316 or R01700. No gene is listed for this step.
(5) [Dihydrolipoyllysine-residue succinyltransferase] S-succinyldihydrolipoyllysine <=> Succinyl-CoA + Enzyme N6-(dihydrolipoyl)lysine. Reaction R02570. No gene is listed for this step.
(6) Enzyme N6-(dihydrolipoyl)lysine <=> Enzyme N6-(lipoyl)lysine. Reaction R07618 (lpdA, THMIRHAT_17460), as in step 4 of reaction sequence 2.
Alternative to steps 4-5: 2-Oxoglutarate <=> Succinyl-CoA. 2 Reduced ferredoxin + Succinyl-CoA + CO2 + 2 H+ <=> 2 Oxidized ferredoxin + 2-Oxoglutarate + CoA (R01197, EC 1.2.7.11, 1.2.7.3). Catalysed by 2-oxoglutarate/2-oxoacid ferredoxin oxidoreductase subunit alpha: THMIRHAT_05020; 2-oxoglutarate/2-oxoacid ferredoxin oxidoreductase subunit beta: THMIRHAT_05030.
(7) Succinyl-CoA <=> Succinate. ATP + Succinate + CoA <=> ADP + Orthophosphate + Succinyl-CoA (R00405, EC 6.2.1.5). Catalysed by succinyl-CoA synthetase alpha subunit: sucD (THMIRHAT_12350); succinyl-CoA synthetase beta subunit: sucC (THMIRHAT_12340).
(8) Succinate <=> Fumarate. Reaction R02164. No gene is listed for this step.
(9) Fumarate <=> (S)-Malate. (S)-Malate <=> Fumarate + H2O (R01082, EC 4.2.1.2). Catalysed by fumarate hydratase, class II: fumC (THMIRHAT_10390).
(10) (S)-Malate => Oxaloacetate. (S)-Malate + Quinone <=> Oxaloacetate + Hydroquinone (R00361, EC 1.1.5.4). Catalysed by malate dehydrogenase (quinone): mqo (THMIRHAT_03310).

The pathway described above: Citrate cycle (TCA cycle) - Thiosulfativibrio zosterae
KEGG pathway tzo00020
Class: Metabolism > Carbohydrate metabolism

[Modules complete in this genome]
Citrate cycle, first carbon oxidation, oxaloacetate => 2-oxoglutarate (M00010)
Pyruvate oxidation, pyruvate => acetyl-CoA (M00307)
